Pathway: Sulfur relay system - Moniliophthora roreri
KEGG pathway mrr04122
Organism: Moniliophthora roreri (Eukaryotes > Fungi > Basidiomycetes > Agaricomycetes)
Derived from the reference map by orthology, which does not show that the pathway is active here.
Class: Genetic Information Processing > Folding, sorting and degradation

Interactions and regulation (reference wiring, genes placed by orthology):
- Moror_8352 [iscS] activates Moror_187 [TST].
- Moror_187 [TST] activates Moror_1226 [MOCS3].
- Moror_8854 [CTU1] activates Moror_14329 [CTU2].
- Moror_8352 [iscS] activates Moror_1226 [MOCS3].
- Moror_4658 [URM1] activates Moror_1226 [MOCS3] and Moror_8294 [AHP1].
- Moror_17208 [MOCS2B] binds Moror_1226 [MOCS3] and Moror_13115 [MOCS2A].

Genes:
- Moror_8352: trna splicing protein [K04487; EC 2.8.1.7]
- Moror_187: thiosulfate sulfurtransferase [K01011; EC 2.8.1.1, 2.8.1.2]
- Moror_4658: ubiquitin-related modifier 1-like protein [K12161]
- Moror_1226: molybdenum cofactor synthesis 3 [K11996; EC 2.7.7.80, 2.8.1.11]
- Moror_8854: cytoplasmic trna 2-thiolation protein 1-like [K14168; EC 2.7.7.-]
- Moror_14329: cytoplasmic trna 2-thiolation protein 2 [K14169]
- Moror_8294: thioredoxin-dependent peroxidase [K14171; EC 1.11.1.24]
- Moror_13115: molybdopterin synthase small subunit [K21232]
- Moror_17208: hypothetical protein [K03635; EC 2.8.1.12]
